L-methionine salvage cycle I (bacteria and plants)

Organism: Brassica rapa FPsc
Source: Brapa_FPscCyc table of 20180702 (computationally predicted pathway/genome database)

Steps:
[S-adenosyl-L-methionine biosynthesis]
1. ATP + L-methionine + H2O => S-adenosyl-L-methionine + phosphate + diphosphate (EC 2.5.1.6; S-ADENMETSYN-RXN)
   enzyme: methionine adenosyltransferase, encoded by Brara.A03002, Brara.B02557, Brara.C01846, Brara.C02845, Brara.C03640, Brara.D02242, Brara.E00079, Brara.E00808, Brara.I00095
[spermidine biosynthesis I]
2. S-adenosyl-L-methionine + H+ => S-adenosyl 3-(methylsulfanyl)propylamine + CO2 (EC 4.1.1.50; SAMDECARB-RXN)
   enzyme: S-adenosylmethionine decarboxylase, encoded by Brara.A03903, Brara.B00795, Brara.C00700, Brara.C00859, Brara.C02987, Brara.E03578, Brara.J01690, Brara.J01921
3. putrescine + S-adenosyl 3-(methylsulfanyl)propylamine => H+ + spermidine + S-methyl-5'-thioadenosine (EC 2.5.1.16; SPERMIDINESYN-RXN)
   enzyme: spermidine synthase, encoded by Brara.B01473, Brara.G00966, Brara.H02195, Brara.I03211, Brara.J00820, Brara.J02724
[S-methyl-5'-thioadenosine degradation I]
4. S-methyl-5'-thioadenosine + H2O => 5-(methylsulfanyl)-D-ribose + adenine (EC 3.2.2.9, 3.2.2.16; METHYLTHIOADENOSINE-NUCLEOSIDASE-RXN)
   enzyme: 5'-methylthioadenosine nucleosidase, encoded by Brara.A00831
5. ATP + 5-(methylsulfanyl)-D-ribose => H+ + ADP + S-methyl-5-thio-α-D-ribose 1-phosphate (EC 2.7.1.100; 5-METHYLTHIORIBOSE-KINASE-RXN)
   enzyme: MTR kinase, encoded by Brara.F00363

Genes (25): Brara.A03002, Brara.B02557, Brara.C01846, Brara.C02845, Brara.C03640, Brara.D02242, Brara.E00079, Brara.E00808, Brara.I00095, Brara.A03903, Brara.B00795, Brara.C00700, Brara.C00859, Brara.C02987, Brara.E03578, Brara.J01690, Brara.J01921, Brara.B01473, Brara.G00966, Brara.H02195, Brara.I03211, Brara.J00820, Brara.J02724, Brara.A00831, Brara.F00363

Identifier: PWY-7528
Synonyms: 5'-methylthioadenosine cycle; MTA cycle; Yang cycle
Pathway class: L-methionine Salvage
Sub-pathways: S-methyl-5'-thioadenosine degradation I; spermidine biosynthesis I; S-adenosyl-L-methionine biosynthesis
Evidence in the reference record: computational

Summary (from the reference record of this pathway):
The biosynthesis of several important metabolites involves the consumption of L-methionine through the utilization of S-adenosyl-L-methionine (SAM), in a reaction that releases S-methyl-5'-thioadenosine (MTA). These metabilites include polyamines (see spermine biosynthesis, spermidine biosynthesis I and aminopropylcadaverine biosynthesis), ethene (see ethylene biosynthesis I (plants)), and bacterial auto-inducers (see autoinducer AI-1 biosynthesis). S-methyl-5'-thioadenosine is a strong inhibitor of polyamine biosynthesis and transmethylation reactions, and its concentration is tightly regulated through the methionine salvage cycle, where MTA is recycled through a series of reactions back to L-methionine. The methionine salvage pathway, also called the Yang cycle, is present with some variations in all types of organisms [PMID 19946895] (Escherichia coli is a notorious exception). It has been partially characterized from a number of organisms, including bacteria [PMID 8227039, 7852397, 8694776, 9880484, 11371200], plants, yeast [PMID 3906034], protozoal parasites [PMID 8585735, 11443076] and rat [PMID 7007366, 7068632, 7852397]. The pathway was best studied in the Gram-negative bacterium Klebsiella pneumoniae. While most of the pathway is conserved among all organisms, several variants exist that differ in the initial steps of the pathway, between S-methyl-5'-thioadenosine (MTA) and 5-(methylthio)ribulose 1-phosphate (MTRP). These variants, describing bacteria and plants, higher eukaryotes, and protozoa, are described by several pathways under S-methyl-5'-thioadenosine Degradation. This metabolic differences in the early steps of the methionine salvage pathway are being exploited for developing new drugs targeted against pathogenic microorganisms [PMID 2854458, 2153115, 1929327]. Several variants of the methionine salvage cycle are available in MetaCyc. The pathway shown here operates in bacteria and plants and includes polyamine biosynthesis. About This Pathway The pathway shown here depicts the formation of MTA by the production of the polyamine spermidine, although MTA is also formed during the biosynthesis of other polyamines. Unlike in higher eukaryotes, where the recycling of MTA to methionine starts with phosphorolytic cleavage by EC 2.4.2.28, S-methyl-5′-thioadenosine phosphorylase to yield S-(methyl-5-thio-α-D-ribose 1-phosphate, in most bacteria and plants this conversion is achieved by the action of two enzymes - EC 3.2.2.16, methylthioadenosine nucleosidase and EC 2.7.1.100, S-methyl-5-thioribose kinase, via the intermediate S-methyl-5-thio-D-ribose [PMID 8694776, 10574451] (see S-methyl-5'-thioadenosine degradation I). Once S-(methyl-5-thio-α-D-ribose 1-phosphate is formed, it is recycled back to L-methionine in 6 steps, comprising an isomerase, a dehydratase, an enolase, a phosphatase, an oxygenase, and a transaminase. The last enzyme, a glutamine-dependent transaminase, produces the byproduct 2-oxoglutaramate, which is believed to be toxic. Thus an additional enzyme, an ω-amidase that converts the latter to 2-oxoglutarate, is also considered a part of the pathway [PMID 24837359]. A few notes of interest about the enzymes of this pathway At least in some strains, such as Bacillus subtilis, EC 5.3.2.5, 2,3-diketo-5-methylthiopentyl-1-phosphate enolase, is a one of the few members of the RubisCO protein family [PMID 17352497]. The reaction catalyzed by EC 1.13.11.54, acireductone dioxygenase [iron(II)-requiring], can occur non-enzymatically in the presence of air. It is yet unknown whether the non-enzymatic reaction occurs in vivo [PMID 7852397]. If the enzyme that usually catalyzes this reaction binds a Ni2+ instead of Fe2+, it catalyzes a different reaction (EC 1.13.11.53, acireductone dioxygenase (Ni2+-requiring)), forming a shunt of the methionine salvage pathway (see 3-methylthiopropanoate biosynthesis) [PMID 7852397, 9880484, 11371200]. While the purpose of this shunt is yet unknown, it has been suggested that it may provide a mechanism for regulating L-methionine levels in vivo [PMID 11371200]. In some organisms, such as Klebsiella oxytoca, the reactions catalyzed by EC 5.3.2.5, 2,3-diketo-5-methylthiopentyl-1-phosphate enolase (MtnW) and EC 3.1.3.87, 2-hydroxy-3-keto-5-methylthiopentenyl-1-phosphate phosphatase (MtnX) are catalyzed by a single enzyme, EC 3.1.3.77, acireductone synthase (MtnC).
